Organism: Bacteroides ovatus. Proteins placed by automatic annotation (unreviewed entries).

Sub-pathway: menaquinol from 1,4-dihydroxy-2-naphthoate
Step 1 of 2: 1,4-dihydroxy-2-naphthoate polyprenyltransferase (EC 2.5.1.74). Genes: menA (F3D66_09000, A0A5M5EH23)
  an all-trans-polyprenyl diphosphate + 1,4-dihydroxy-2-naphthoate + H(+) = a 2-demethylmenaquinol + CO2 + diphosphate [RHEA:26478]
Step 2 of 2: demethylmenaquinone methyltransferase (EC 2.1.1.163). Genes: ubiE (F3D66_31065, A0A139L6E2)
  a 2-demethylmenaquinol + S-adenosyl-L-methionine = a menaquinol + S-adenosyl-L-homocysteine + H(+) [RHEA:42640]

Not placed at a step:
Member: 2-succinyl-5-enolpyruvyl-6-hydroxy-3-cyclohexene-1-carboxylic-acid synthase (EC 2.2.1.9). Genes: menD (F3D66_18000, A0A5M5D6F4)
  isochorismate + 2-oxoglutarate + H(+) = 5-enolpyruvoyl-6-hydroxy-2-succinyl-cyclohex-3-ene-1-carboxylate + CO2 [RHEA:25593]
Member: 1,4-dihydroxy-2-naphthoyl-CoA synthase (EC 4.1.3.36). Genes: menB (DWX70_25910, A0A1G6G4C2)
  2-succinylbenzoyl-CoA + H(+) = 1,4-dihydroxy-2-naphthoyl-CoA + H2O [RHEA:26562]

Pathway: menaquinone biosynthesis (quinol/quinone metabolism) in Bacteroides ovatus.
